A KEGG organism pathway
Organism: Bacillus tropicus (Prokaryotes > Bacteria > Bacilli > Bacillus)
The steps and any description are KEGG's general ones. This genome's genes are matched to them by orthology.
Only part of this genome's gene assignments is listed here.

## Interactions and regulation (reference wiring, genes placed by orthology)
- bla inhibits beta-Lactam antibiotics.
- beta-Lactam antibiotics inhibits FJR70_00475 [mrcA]/FJR70_07965 [mrcA], FJR70_27575 [pbp2A]/FJR70_29920 [pbp2A] and FJR70_09805 [abcA].
- beta-Lactam antibiotics indirectly activates FJR70_28145 [oppD].
- bla2 inhibits beta-Lactam antibiotics.

## Genes
- FJR70_00475: PBP1A family penicillin-binding protein [K05366; EC 2.4.99.28, 3.4.16.4]
- FJR70_07965: PBP1A family penicillin-binding protein [K05366; EC 2.4.99.28, 3.4.16.4]
- FJR70_27575: PBP1A family penicillin-binding protein [K12555; EC 2.4.99.28, 3.4.16.4]
- FJR70_29920: PBP1A family penicillin-binding protein [K12555; EC 2.4.99.28, 3.4.16.4]
- FJR70_28145: ABC transporter ATP-binding protein [K15583]
- bla (FJR70_06800): class A beta-lactamase Bla1 [K17836; EC 3.5.2.6]
- bla2 (FJR70_10065): BcII family subclass B1 metallo-beta-lactamase [K17837; EC 3.5.2.6]
- FJR70_09805: ABC transporter ATP-binding protein [K18104; EC 7.6.2.2]
- bla (FJR70_32840): class A beta-lactamase [K18698; EC 3.5.2.6]

The pathway described above: beta-Lactam resistance - Bacillus tropicus
KEGG pathway btro01501
Class: Human Diseases > Drug resistance: antimicrobial
